Protein processing in endoplasmic reticulum - Plasmodium cynomolgi
KEGG pathway pcy04141
Organism: Plasmodium cynomolgi (Eukaryotes > Protists > Alveolates > Apicomplexans)
Genes are placed on KEGG's reference pathway by orthology. The organism may not use every step.
Class: Genetic Information Processing > Folding, sorting and degradation

Interactions and regulation (reference wiring, genes placed by orthology):
  Key: -> activation, -| inhibition, => induced expression, =| repressed expression, --- binding, -+- dissociation, ..> indirect effect, -/- lost interaction, ... state change.
  PCYB_145630 [SEC13]/PCYB_041610 [SEC31] --- PCYB_051860 [SEC23]/PCYB_111950 [SEC24]; PCYB_053110 [SAR1]
  PCYB_093000 [ERO1L] -> PCYB_051340 [PDIA1]/PCYB_094000 [PDIA6]
  PCYB_011890 [NSFL1C] --- PCYB_113810 [VCP]
  PCYB_103390 [NPLOC4] --- PCYB_113810 [VCP]; PCYB_072410 [UFD1]/PCYB_101690 [UFD1]/PCYB_133870 [UFD1]

Genes:
  PCYB_121760: protein transport protein Sec61 alpha subunit [K10956]
  PCYB_051940: protein transport protein sec61 beta 1 subunit [K09481]
  PCYB_042000: transport protein SEC61 gamma subunit [K07342]
  PCYB_127680: translocation protein sec62 [K12275]
  PCYB_142800: translocation protein SEC63 [K09540]
  PCYB_022170: defender against cell death 2 [K12668]
  PCYB_072710: dolichyl-diphosphooligosaccharide--protein-glycot ransferase putativeputative [K12670]
  PCYB_092270: oligosacharyl transferase STT3 subunit [K07151; EC 2.4.99.18]
  PCYB_121950: hsp protein [K09486]
  PCYB_072550: 78 kDa glucose-regulated protein precursor [K09490; EC 5.6.1.10]
  PCYB_144800: endoplasmin precursor [K09487]
  PCYB_053110: small GTP-binding protein sar1 [K07953; EC 3.6.5.-]
  PCYB_145630: WD domain G-beta repeat domain containing protein [K14004]
  PCYB_041610: hypothetical protein [K14005]
  PCYB_051860: protein transport protein Sec23A [K14006]
  PCYB_111950: transport protein Sec24 [K14007]
  PCYB_051340: protein disulfide isomerase [K09580; EC 5.3.4.1]
  PCYB_094000: protein disulfide isomerase [K09584; EC 5.3.4.1]
  PCYB_093000: endoplasmic reticulum oxidoreductin [K10950; EC 1.8.4.-]
  PCYB_062680: DER1-like protein [K13989]
  PCYB_124650: derlin-2 [K13989]
  PCYB_011890: NSFL1 cofactor p47 [K14012]
  PCYB_113810: cell division cycle protein 48 homologue [K13525]
  PCYB_103390: nuclear pore associated protein [K14015]
  PCYB_072410: hypothetical protein [K14016]
  PCYB_101690: ubiquitin fusion degradation protein UFD1 [K14016]
  PCYB_133870: ubiquitin fusion degradation protein [K14016]
  PCYB_052220: heat shock 70 kDa protein [K03283]
  PCYB_132110: DnaJ domain containing protein [K09503]
  PCYB_094270: DnaJ domain containing protein [K09518]
  PCYB_011550: heat shock protein 86 [K04079]
  PCYB_052530: heat shock protein [K13993]
  PCYB_141400: heat shock protein [K13993]
  PCYB_091970: ubiquitin domain containing protein [K04523]
  PCYB_093800: hypothetical protein [K04523]
  PCYB_145250: hypothetical protein [K11863; EC 3.4.22.-]
  PCYB_022290: eukaryotic translation initiation factor 2 alpha subunit [K03237]
  PCYB_072850: ubiquitin conjugating enzyme E2 [K10575; EC 2.3.2.23]
  PCYB_133480: hypothetical protein [K10601; EC 2.3.2.27]
  PCYB_131260: ubiquitin-conjugating enzyme E2 4 [K06689; EC 2.3.2.23]
  [EC:2.3.2.23]
  PCYB_083070: RING-box protein HRT1 [K03868; EC 2.3.2.32]
  PCYB_143720: cullin [K03347]
  PCYB_111350: S-phase kinase-associated protein 1A [K03094]
